Regulon: Sobic.005G087600 targets (part 1 of 3)
Species: Sorghum bicolor
Database: PlantRegMap
Method: promoter scan with the factor's binding motif, no further support

Genes with the motif in their promoter (4750):
Sobic.009G115600, Sobic.001G436200, Sobic.009G255300, Sobic.010G072500, Sobic.008G018300, Sobic.007G085600, Sobic.005G217600, Sobic.004G083900, Sobic.005G003800, Sobic.008G155150, Sobic.001G067000, Sobic.002G058500, Sobic.003G026400, Sobic.002G317100, Sobic.008G081150, Sobic.004G173900, Sobic.007G223200, Sobic.006G121200, Sobic.006G048500, Sobic.007G200100, Sobic.009G165600, Sobic.001G016350, Sobic.004G196200, Sobic.001G341600, Sobic.003G149700,
Sobic.003G231100, Sobic.001G322100, Sobic.007G112700, Sobic.005G167300, Sobic.010G038000, Sobic.009G162600, Sobic.007G202540, Sobic.007G049600, Sobic.001G375800, Sobic.005G117001, Sobic.009G033900, Sobic.003G344300, Sobic.006G218100, Sobic.007G166701, Sobic.003G060900, Sobic.002G409100, Sobic.006G166200, Sobic.008G000400, Sobic.002G229900, Sobic.002G145000, Sobic.009G117700, Sobic.002G142700, Sobic.007G015800, Sobic.010G133400, Sobic.005G132000,
Sobic.009G240000, Sobic.004G178000, Sobic.004G012400, Sobic.002G197100, Sobic.005G062000, Sobic.002G118000, Sobic.002G037400, Sobic.010G102600, Sobic.002G314900, Sobic.007G128600, Sobic.001G118000, Sobic.005G145300, Sobic.008G041700, Sobic.004G102500, Sobic.001G313000, Sobic.002G091600, Sobic.003G308000, Sobic.001G213300, Sobic.008G008701, Sobic.005G078600, Sobic.K004500, Sobic.006G220200, Sobic.001G360900, Sobic.002G093300, Sobic.001G509901,
Sobic.009G230000, Sobic.006G070298, Sobic.005G115200, Sobic.001G501000, Sobic.010G043400, Sobic.010G181000, Sobic.003G068500, Sobic.008G105600, Sobic.010G115900, Sobic.010G091300, Sobic.003G388150, Sobic.010G057600, Sobic.003G366200, Sobic.003G104100, Sobic.003G140800, Sobic.003G363700, Sobic.007G111901, Sobic.003G140000, Sobic.001G541232, Sobic.010G063566, Sobic.007G181500, Sobic.010G118550, Sobic.001G196900, Sobic.001G008900, Sobic.001G011100,
Sobic.003G011200, Sobic.002G298100, Sobic.006G267300, Sobic.007G149550, Sobic.008G062000, Sobic.010G042400, Sobic.005G042000, Sobic.003G307500, Sobic.002G048200, Sobic.001G311700, Sobic.001G248500, Sobic.004G071401, Sobic.002G073600, Sobic.006G088500, Sobic.002G241500, Sobic.007G167950, Sobic.010G185200, Sobic.002G203600, Sobic.001G515600, Sobic.004G158050, Sobic.004G103800, Sobic.006G215900, Sobic.003G011800, Sobic.006G256300, Sobic.007G029300,
Sobic.004G253000, Sobic.002G273300, Sobic.005G216866, Sobic.006G279100, Sobic.004G085600, Sobic.004G345300, Sobic.009G051201, Sobic.009G048201, Sobic.003G225200, Sobic.001G380200, Sobic.006G263300, Sobic.001G136150, Sobic.006G130900, Sobic.003G348100, Sobic.001G240600, Sobic.004G056201, Sobic.008G186900, Sobic.010G222000, Sobic.004G317000, Sobic.002G013850, Sobic.004G226700, Sobic.001G397000, Sobic.009G161600, Sobic.002G198900, Sobic.002G170900,
Sobic.010G248150, Sobic.008G144800, Sobic.007G055300, Sobic.002G390700, Sobic.001G168100, Sobic.005G201600, Sobic.001G040900, Sobic.008G033800, Sobic.004G115350, Sobic.001G353900, Sobic.002G404400, Sobic.008G110500, Sobic.005G110526, Sobic.003G025300, Sobic.001G385066, Sobic.009G007200, Sobic.002G185900, Sobic.001G235600, Sobic.003G209600, Sobic.003G337500, Sobic.007G142500, Sobic.008G168500, Sobic.004G032400, Sobic.006G273500, Sobic.009G024200,
Sobic.005G049100, Sobic.005G133350, Sobic.010G233700, Sobic.002G262250, Sobic.001G501100, Sobic.002G396000, Sobic.002G037200, Sobic.009G241100, Sobic.002G413400, Sobic.010G251300, Sobic.002G346000, Sobic.004G178600, Sobic.004G324500, Sobic.008G039700, Sobic.005G067933, Sobic.009G108500, Sobic.005G030266, Sobic.002G385601, Sobic.006G280500, Sobic.002G314000, Sobic.006G190100, Sobic.003G372950, Sobic.009G244450, Sobic.001G270800, Sobic.003G139300,
Sobic.010G216901, Sobic.006G092600, Sobic.003G109766, Sobic.005G106200, Sobic.004G193100, Sobic.001G152800, Sobic.003G442100, Sobic.006G142299, Sobic.010G232700, Sobic.002G367700, Sobic.005G056500, Sobic.001G032200, Sobic.004G241700, Sobic.001G495148, Sobic.003G213800, Sobic.005G082780, Sobic.003G193600, Sobic.010G235700, Sobic.009G007700, Sobic.001G217000, Sobic.002G179500, Sobic.001G370750, Sobic.002G047000, Sobic.002G081050, Sobic.003G364300,
Sobic.009G170100, Sobic.002G375701, Sobic.008G132300, Sobic.008G119600, Sobic.010G153600, Sobic.007G201650, Sobic.002G253300, Sobic.003G004300, Sobic.010G081500, Sobic.005G178550, Sobic.001G498600, Sobic.010G035100, Sobic.007G156101, Sobic.001G403800, Sobic.K031200, Sobic.002G206900, Sobic.010G037701, Sobic.003G122100, Sobic.007G057800, Sobic.001G142400, Sobic.003G150000, Sobic.007G114600, Sobic.004G357400, Sobic.002G150766, Sobic.007G039001,
Sobic.009G183700, Sobic.002G074500, Sobic.004G269200, Sobic.008G152300, Sobic.001G241900, Sobic.002G137400, Sobic.004G313300, Sobic.003G248901, Sobic.008G037900, Sobic.009G035000, Sobic.001G515100, Sobic.004G258700, Sobic.003G146600, Sobic.009G190400, Sobic.002G303800, Sobic.009G064700, Sobic.003G025900, Sobic.006G202900, Sobic.002G413100, Sobic.004G217400, Sobic.009G168150, Sobic.010G167601, Sobic.002G192101, Sobic.002G073700, Sobic.003G216232,
Sobic.010G235800, Sobic.004G097100, Sobic.K000800, Sobic.001G173600, Sobic.009G025100, Sobic.001G038300, Sobic.009G030900, Sobic.003G005332, Sobic.010G074000, Sobic.005G128800, Sobic.003G178200, Sobic.001G120800, Sobic.001G039300, Sobic.001G158100, Sobic.004G266700, Sobic.005G125950, Sobic.002G131200, Sobic.001G321700, Sobic.004G127700, Sobic.001G153900, Sobic.003G279000, Sobic.003G323201, Sobic.010G261000, Sobic.007G192700, Sobic.008G154200,
Sobic.001G168700, Sobic.009G026400, Sobic.008G102600, Sobic.005G085000, Sobic.002G268600, Sobic.001G116600, Sobic.005G022400, Sobic.010G078300, Sobic.009G086501, Sobic.002G358600, Sobic.003G351401, Sobic.001G290500, Sobic.002G333300, Sobic.003G438500, Sobic.004G074600, Sobic.003G018700, Sobic.004G102800, Sobic.010G147966, Sobic.001G393000, Sobic.001G453000, Sobic.004G210800, Sobic.001G472200, Sobic.008G075300, Sobic.009G249800, Sobic.007G222800,
Sobic.004G250300, Sobic.001G102800, Sobic.001G417600, Sobic.009G136950, Sobic.007G176600, Sobic.004G197400, Sobic.005G124200, Sobic.003G296700, Sobic.002G244500, Sobic.001G044400, Sobic.007G206300, Sobic.004G102750, Sobic.003G344600, Sobic.004G077800, Sobic.009G249000, Sobic.002G060200, Sobic.009G114300, Sobic.001G044700, Sobic.002G348900, Sobic.003G255200, Sobic.002G204800, Sobic.003G183900, Sobic.003G190701, Sobic.009G031100, Sobic.004G267600,
Sobic.004G168200, Sobic.008G106301, Sobic.008G144600, Sobic.004G053400, Sobic.006G113800, Sobic.010G210500, Sobic.009G226700, Sobic.001G243732, Sobic.006G253400, Sobic.001G401500, Sobic.005G048300, Sobic.003G189100, Sobic.007G076700, Sobic.007G049300, Sobic.003G015900, Sobic.010G233100, Sobic.006G275800, Sobic.001G449400, Sobic.005G182200, Sobic.009G215901, Sobic.004G254500, Sobic.003G002300, Sobic.010G112000, Sobic.001G533000, Sobic.001G128800,
Sobic.002G382950, Sobic.009G037000, Sobic.003G216400, Sobic.010G116500, Sobic.004G242850, Sobic.010G021800, Sobic.005G002400, Sobic.009G119100, Sobic.001G086500, Sobic.009G134900, Sobic.001G007300, Sobic.004G269500, Sobic.001G079401, Sobic.009G250800, Sobic.003G286200, Sobic.003G110866, Sobic.009G204501, Sobic.002G318600, Sobic.003G012750, Sobic.009G250100, Sobic.004G055200, Sobic.004G268800, Sobic.006G274400, Sobic.002G110300, Sobic.007G009400,
Sobic.010G167332, Sobic.006G038100, Sobic.002G254500, Sobic.007G106800, Sobic.008G002100, Sobic.004G112600, Sobic.003G425701, Sobic.006G253801, Sobic.003G215300, Sobic.007G097900, Sobic.007G220300, Sobic.009G067800, Sobic.004G205100, Sobic.003G362400, Sobic.004G086300, Sobic.009G015100, Sobic.002G353400, Sobic.003G115700, Sobic.010G279200, Sobic.004G241300, Sobic.004G225400, Sobic.004G138300, Sobic.010G199100, Sobic.004G236100, Sobic.001G089200,
Sobic.010G008600, Sobic.010G190500, Sobic.002G046500, Sobic.007G147600, Sobic.009G099200, Sobic.002G045100, Sobic.005G083932, Sobic.002G360801, Sobic.007G091500, Sobic.007G105100, Sobic.001G537100, Sobic.001G525101, Sobic.004G313400, Sobic.002G319766, Sobic.010G195100, Sobic.004G235300, Sobic.003G137766, Sobic.003G100800, Sobic.007G135201, Sobic.008G105800, Sobic.003G126100, Sobic.008G134500, Sobic.010G205100, Sobic.009G222500, Sobic.010G267500,
Sobic.008G029000, Sobic.001G356500, Sobic.003G020400, Sobic.008G137800, Sobic.009G015800, Sobic.002G406300, Sobic.002G001100, Sobic.004G175000, Sobic.001G075800, Sobic.004G039900, Sobic.002G020301, Sobic.002G236800, Sobic.006G044301, Sobic.002G107532, Sobic.008G046600, Sobic.007G005900, Sobic.007G139200, Sobic.001G437400, Sobic.002G343600, Sobic.006G006650, Sobic.004G110600, Sobic.007G099700, Sobic.004G186800, Sobic.005G191700, Sobic.002G039500,
Sobic.001G146100, Sobic.007G058100, Sobic.002G112600, Sobic.001G267100, Sobic.007G061800, Sobic.006G216600, Sobic.009G247700, Sobic.002G069800, Sobic.K044420, Sobic.009G009600, Sobic.008G056350, Sobic.004G068100, Sobic.001G401400, Sobic.005G077001, Sobic.002G092500, Sobic.008G006200, Sobic.004G274500, Sobic.002G120200, Sobic.004G302100, Sobic.001G159100, Sobic.001G375900, Sobic.005G077300, Sobic.003G359000, Sobic.001G003900, Sobic.003G207700,
Sobic.001G320000, Sobic.009G043000, Sobic.003G338500, Sobic.001G084166, Sobic.002G405800, Sobic.001G326000, Sobic.001G366300, Sobic.001G509200, Sobic.008G119800, Sobic.003G005400, Sobic.001G102100, Sobic.002G200600, Sobic.004G156950, Sobic.007G028001, Sobic.008G065300, Sobic.005G185100, Sobic.010G166300, Sobic.004G138500, Sobic.002G418300, Sobic.007G012900, Sobic.003G214300, Sobic.004G138400, Sobic.002G388600, Sobic.005G022000, Sobic.006G010900,
Sobic.004G250600, Sobic.003G291300, Sobic.002G408400, Sobic.006G256900, Sobic.009G110500, Sobic.009G094600, Sobic.010G189600, Sobic.001G365332, Sobic.005G039800, Sobic.002G251300, Sobic.007G061900, Sobic.009G229200, Sobic.004G182000, Sobic.009G127500, Sobic.009G168500, Sobic.010G086200, Sobic.005G166000, Sobic.001G017600, Sobic.006G158600, Sobic.001G218200, Sobic.002G363800, Sobic.007G016100, Sobic.001G543900, Sobic.001G371800, Sobic.003G024000,
Sobic.003G319400, Sobic.008G176401, Sobic.010G087900, Sobic.005G178950, Sobic.002G126800, Sobic.002G430601, Sobic.008G008000, Sobic.001G150600, Sobic.006G008900, Sobic.009G017000, Sobic.002G339000, Sobic.007G027700, Sobic.010G010300, Sobic.001G261521, Sobic.003G224200, Sobic.003G180200, Sobic.001G191200, Sobic.007G011900, Sobic.001G410800, Sobic.003G189000, Sobic.002G108600, Sobic.010G258700, Sobic.008G187200, Sobic.009G160500, Sobic.003G396800,
Sobic.003G286100, Sobic.001G380900, Sobic.002G138200, Sobic.004G082500, Sobic.002G269100, Sobic.003G403600, Sobic.004G304100, Sobic.010G194300, Sobic.002G400700, Sobic.007G082000, Sobic.001G185900, Sobic.002G289601, Sobic.009G238900, Sobic.005G019100, Sobic.005G015200, Sobic.001G441200, Sobic.001G095700, Sobic.010G027000, Sobic.002G016500, Sobic.009G031900, Sobic.005G066700, Sobic.009G112400, Sobic.003G281600, Sobic.010G105701, Sobic.001G093300,
Sobic.004G146600, Sobic.009G073600, Sobic.010G132300, Sobic.007G084100, Sobic.003G409700, Sobic.008G077500, Sobic.006G163800, Sobic.005G053800, Sobic.008G052500, Sobic.001G316100, Sobic.003G407001, Sobic.004G042600, Sobic.003G362000, Sobic.009G000100, Sobic.010G042000, Sobic.006G012200, Sobic.003G006000, Sobic.002G164800, Sobic.010G004100, Sobic.004G043750, Sobic.002G407100, Sobic.004G355401, Sobic.010G191000, Sobic.007G099800, Sobic.003G079750,
Sobic.005G005000, Sobic.009G007300, Sobic.009G151900, Sobic.007G101150, Sobic.002G191800, Sobic.006G124600, Sobic.007G139400, Sobic.004G217300, Sobic.002G128750, Sobic.001G377400, Sobic.003G139700, Sobic.009G039400, Sobic.003G233700, Sobic.003G398500, Sobic.002G144025, Sobic.002G097300, Sobic.002G139800, Sobic.006G082500, Sobic.003G010500, Sobic.004G320300, Sobic.003G242500, Sobic.002G092801, Sobic.002G345300, Sobic.004G009700, Sobic.001G041600,
Sobic.002G100766, Sobic.002G189600, Sobic.002G030200, Sobic.010G112100, Sobic.005G002900, Sobic.003G275501, Sobic.009G116832, Sobic.010G114900, Sobic.006G152400, Sobic.003G039800, Sobic.005G089700, Sobic.007G193400, Sobic.002G180000, Sobic.009G009300, Sobic.002G375600, Sobic.010G061400, Sobic.003G407600, Sobic.004G081300, Sobic.009G179300, Sobic.007G005800, Sobic.001G191000, Sobic.008G062200, Sobic.002G035700, Sobic.005G024700, Sobic.003G231000,
Sobic.001G484800, Sobic.005G184100, Sobic.009G260650, Sobic.001G089900, Sobic.003G195400, Sobic.001G409850, Sobic.005G018700, Sobic.002G220600, Sobic.002G395801, Sobic.001G070401, Sobic.007G086800, Sobic.009G119300, Sobic.004G329500, Sobic.001G088800, Sobic.009G250600, Sobic.007G086900, Sobic.006G053000, Sobic.004G349150, Sobic.002G332750, Sobic.010G051500, Sobic.004G315200, Sobic.001G053100, Sobic.007G032500, Sobic.006G004800, Sobic.004G293400,
Sobic.009G054800, Sobic.005G183450, Sobic.001G154300, Sobic.001G260701, Sobic.002G351200, Sobic.002G033500, Sobic.001G048500, Sobic.005G177700, Sobic.005G098800, Sobic.005G165566, Sobic.009G080900, Sobic.002G101000, Sobic.002G309200, Sobic.007G048200, Sobic.001G252151, Sobic.002G207500, Sobic.004G268300, Sobic.007G075250, Sobic.001G337200, Sobic.001G095900, Sobic.003G195500, Sobic.003G006800, Sobic.001G237200, Sobic.007G004800, Sobic.005G060300,
Sobic.003G034350, Sobic.003G441400, Sobic.005G168700, Sobic.002G184450, Sobic.001G450050, Sobic.010G080900, Sobic.004G017950, Sobic.010G271901, Sobic.010G038800, Sobic.010G259400, Sobic.010G189432, Sobic.004G152601, Sobic.008G139400, Sobic.006G029200, Sobic.003G347560, Sobic.006G050050, Sobic.002G018700, Sobic.008G147300, Sobic.002G128800, Sobic.007G157500, Sobic.007G023600, Sobic.010G016500, Sobic.003G186200, Sobic.001G370300, Sobic.001G282900,
Sobic.007G157900, Sobic.003G144950, Sobic.002G329700, Sobic.002G108900, Sobic.002G123750, Sobic.004G311500, Sobic.005G040400, Sobic.003G159200, Sobic.009G065100, Sobic.010G157000, Sobic.010G161450, Sobic.008G113800, Sobic.001G247500, Sobic.005G156450, Sobic.009G025000, Sobic.001G262200, Sobic.003G394600, Sobic.007G019300, Sobic.004G140600, Sobic.001G267233, Sobic.010G271400, Sobic.001G113200, Sobic.005G208801, Sobic.002G133300, Sobic.002G181450,
Sobic.005G067000, Sobic.002G272600, Sobic.006G048775, Sobic.002G286700, Sobic.010G192200, Sobic.003G014700, Sobic.002G105400, Sobic.010G241600, Sobic.001G408200, Sobic.001G510200, Sobic.K008000, Sobic.004G111650, Sobic.001G226100, Sobic.007G087300, Sobic.003G123800, Sobic.001G346100, Sobic.006G239800, Sobic.008G078100, Sobic.003G066400, Sobic.004G192200, Sobic.004G048000, Sobic.002G018600, Sobic.009G079400, Sobic.003G318001, Sobic.005G069500,
Sobic.004G131501, Sobic.002G428600, Sobic.003G198064, Sobic.002G312000, Sobic.004G163700, Sobic.003G180600, Sobic.001G081450, Sobic.007G118050, Sobic.010G162200, Sobic.002G302500, Sobic.002G314800, Sobic.001G454401, Sobic.003G051700, Sobic.003G253400, Sobic.006G174100, Sobic.010G021401, Sobic.005G025001, Sobic.004G002350, Sobic.003G200900, Sobic.008G098600, Sobic.003G014400, Sobic.007G175701, Sobic.002G129300, Sobic.004G259366, Sobic.010G222050,
Sobic.001G007200, Sobic.003G398600, Sobic.005G189400, Sobic.005G133600, Sobic.007G143800, Sobic.009G054200, Sobic.010G072100, Sobic.009G139900, Sobic.001G365500, Sobic.004G127066, Sobic.010G118300, Sobic.001G228000, Sobic.003G239500, Sobic.002G207601, Sobic.001G217500, Sobic.001G366500, Sobic.002G144275, Sobic.009G103000, Sobic.007G226300, Sobic.001G243901, Sobic.003G018150, Sobic.001G061101, Sobic.003G033300, Sobic.010G148600, Sobic.005G194900,
Sobic.001G300066, Sobic.001G495850, Sobic.002G370300, Sobic.003G245900, Sobic.003G252000, Sobic.009G197200, Sobic.002G019300, Sobic.010G088950, Sobic.002G022600, Sobic.006G226100, Sobic.001G325600, Sobic.002G223550, Sobic.004G081800, Sobic.001G237100, Sobic.003G338966, Sobic.009G011800, Sobic.001G265700, Sobic.006G223700, Sobic.003G045400, Sobic.009G253500, Sobic.008G173601, Sobic.001G005400, Sobic.002G034700, Sobic.002G066700, Sobic.002G300850,
Sobic.010G121300, Sobic.002G363300, Sobic.001G368600, Sobic.001G005300, Sobic.009G130800, Sobic.010G277600, Sobic.002G273200, Sobic.004G051100, Sobic.001G514300, Sobic.007G070400, Sobic.005G170400, Sobic.008G021601, Sobic.005G190000, Sobic.002G067800, Sobic.001G292100, Sobic.003G156500, Sobic.002G307600, Sobic.002G179400, Sobic.009G243200, Sobic.004G281750, Sobic.008G154500, Sobic.007G193700, Sobic.005G103400, Sobic.002G351000, Sobic.002G360301,
Sobic.001G146000, Sobic.001G452300, Sobic.008G101000, Sobic.002G333200, Sobic.002G320500, Sobic.004G147600, Sobic.003G261400, Sobic.003G023666, Sobic.002G082350, Sobic.010G118700, Sobic.006G146900, Sobic.003G271201, Sobic.005G027840, Sobic.002G117100, Sobic.002G421300, Sobic.007G007400, Sobic.007G144501, Sobic.002G349900, Sobic.009G108050, Sobic.009G112000, Sobic.002G175550, Sobic.003G399166, Sobic.010G088800, Sobic.007G123500, Sobic.003G314566,
Sobic.001G522500, Sobic.004G049900, Sobic.009G239500, Sobic.008G144000, Sobic.003G013300, Sobic.003G284000, Sobic.003G258300, Sobic.008G092000, Sobic.010G090000, Sobic.003G410000, Sobic.009G240200, Sobic.006G167300, Sobic.005G143000, Sobic.008G043900, Sobic.005G127500, Sobic.010G050600, Sobic.010G150200, Sobic.006G154400, Sobic.001G400500, Sobic.003G198550, Sobic.005G068600, Sobic.006G261500, Sobic.004G208301, Sobic.008G155500, Sobic.001G029500,
Sobic.002G307800, Sobic.008G016600, Sobic.002G220400, Sobic.003G436200, Sobic.004G207700, Sobic.009G055500, Sobic.002G214000, Sobic.004G227100, Sobic.010G263101, Sobic.010G070300, Sobic.010G048800, Sobic.007G165600, Sobic.009G087420, Sobic.009G204601, Sobic.006G131700, Sobic.008G120600, Sobic.007G026600, Sobic.006G003501, Sobic.001G247300, Sobic.003G283800, Sobic.007G088700, Sobic.002G049800, Sobic.002G034200, Sobic.003G105101, Sobic.006G278600,
Sobic.001G183000, Sobic.001G223300, Sobic.001G485500, Sobic.007G007100, Sobic.001G173900, Sobic.009G056900, Sobic.008G090200, Sobic.003G170366, Sobic.004G176950, Sobic.008G169650, Sobic.005G166200, Sobic.003G244800, Sobic.003G302532, Sobic.002G391900, Sobic.001G174900, Sobic.003G045200, Sobic.004G246100, Sobic.009G194000, Sobic.001G337800, Sobic.001G496500, Sobic.002G114800, Sobic.001G407000, Sobic.003G289500, Sobic.001G221200, Sobic.001G208700,
Sobic.004G090200, Sobic.004G004200, Sobic.004G108200, Sobic.002G349600, Sobic.007G086500, Sobic.004G161501, Sobic.009G231500, Sobic.005G100400, Sobic.007G024400, Sobic.004G067300, Sobic.002G064700, Sobic.003G078400, Sobic.001G542400, Sobic.010G250600, Sobic.006G108766, Sobic.001G305400, Sobic.005G207400, Sobic.004G084400, Sobic.004G105800, Sobic.004G073300, Sobic.006G037900, Sobic.001G115900, Sobic.005G054401, Sobic.006G241350, Sobic.003G366850,
Sobic.002G196100, Sobic.002G232300, Sobic.009G088600, Sobic.006G226601, Sobic.005G210350, Sobic.005G226500, Sobic.001G167000, Sobic.001G405100, Sobic.002G402700, Sobic.007G035000, Sobic.007G043000, Sobic.003G079400, Sobic.009G175100, Sobic.004G074200, Sobic.002G391600, Sobic.006G125500, Sobic.004G349900, Sobic.001G121200, Sobic.009G218450, Sobic.003G112800, Sobic.004G060300, Sobic.006G218400, Sobic.010G073500, Sobic.010G153466, Sobic.003G420000,
Sobic.002G402366, Sobic.010G210200, Sobic.009G047066, Sobic.004G320900, Sobic.002G241900, Sobic.010G158700, Sobic.001G132600, Sobic.002G014600, Sobic.010G116900, Sobic.003G059450, Sobic.008G096800, Sobic.009G199700, Sobic.009G008200, Sobic.010G116600, Sobic.002G133100, Sobic.003G066000, Sobic.010G267700, Sobic.003G390300, Sobic.001G119800, Sobic.001G509600, Sobic.006G268500, Sobic.009G075000, Sobic.002G092901, Sobic.003G170032, Sobic.007G223400,
Sobic.004G042700, Sobic.002G077600, Sobic.006G053900, Sobic.001G110100, Sobic.002G391800, Sobic.005G183500, Sobic.002G022100, Sobic.008G067400, Sobic.008G137100, Sobic.007G159900, Sobic.003G010700, Sobic.001G188000, Sobic.001G520500, Sobic.009G140600, Sobic.008G059200, Sobic.010G171400, Sobic.001G539016, Sobic.001G016200, Sobic.002G137601, Sobic.006G168000, Sobic.008G161601, Sobic.009G160900, Sobic.003G380100, Sobic.005G206601, Sobic.008G004300,
Sobic.002G417500, Sobic.003G064400, Sobic.009G198600, Sobic.009G080450, Sobic.008G073100, Sobic.001G061900, Sobic.004G130900, Sobic.004G295700, Sobic.004G304550, Sobic.010G231600, Sobic.010G262900, Sobic.002G382900, Sobic.005G062900, Sobic.008G146501, Sobic.010G136950, Sobic.002G015700, Sobic.009G116400, Sobic.002G308600, Sobic.002G245200, Sobic.008G153200, Sobic.004G270100, Sobic.002G313100, Sobic.007G182600, Sobic.005G232000, Sobic.001G158600,
Sobic.007G172100, Sobic.004G019700, Sobic.009G070750, Sobic.002G048100, Sobic.004G233900, Sobic.002G363500, Sobic.007G072166, Sobic.007G217600, Sobic.002G028100, Sobic.008G045700, Sobic.007G006600, Sobic.002G143766, Sobic.001G363000, Sobic.008G176100, Sobic.004G209100, Sobic.002G073200, Sobic.002G182850, Sobic.007G155700, Sobic.001G535000, Sobic.008G135000, Sobic.001G003700, Sobic.005G225100, Sobic.004G146300, Sobic.002G022900, Sobic.003G238400,
Sobic.002G064650, Sobic.004G315100, Sobic.010G150325, Sobic.010G244900, Sobic.003G138200, Sobic.001G064200, Sobic.007G059700, Sobic.002G192500, Sobic.002G134400, Sobic.003G354300, Sobic.002G014100, Sobic.009G208100, Sobic.009G109925, Sobic.004G170100, Sobic.001G388700, Sobic.010G002500, Sobic.008G090600, Sobic.005G074400, Sobic.006G243300, Sobic.004G227500, Sobic.010G100650, Sobic.008G168866, Sobic.002G206500, Sobic.005G068500, Sobic.007G004100,
Sobic.010G190900, Sobic.001G150901, Sobic.005G094600, Sobic.002G359800, Sobic.010G206100, Sobic.001G335400, Sobic.005G033801, Sobic.005G171700, Sobic.003G087400, Sobic.010G075800, Sobic.001G388300, Sobic.002G068600, Sobic.004G173700, Sobic.008G144500, Sobic.004G346750, Sobic.006G059900, Sobic.004G082600, Sobic.005G175900, Sobic.002G079300, Sobic.004G191800, Sobic.001G400200, Sobic.009G037100, Sobic.003G200400, Sobic.003G109832, Sobic.003G093800,
Sobic.004G255500, Sobic.008G173200, Sobic.006G186400, Sobic.004G278700, Sobic.010G218900, Sobic.008G003600, Sobic.009G074100, Sobic.008G180400, Sobic.001G211700, Sobic.005G205000, Sobic.006G082600, Sobic.005G026300, Sobic.001G039400, Sobic.008G114500, Sobic.004G193350, Sobic.003G372100, Sobic.001G237900, Sobic.003G110000, Sobic.008G017600, Sobic.004G333600, Sobic.003G222000, Sobic.009G250500, Sobic.009G004900, Sobic.007G128300, Sobic.003G342000,
Sobic.001G524000, Sobic.002G373800, Sobic.002G300900, Sobic.006G094100, Sobic.003G195000, Sobic.003G122000, Sobic.004G077600, Sobic.007G041701, Sobic.010G141700, Sobic.010G279450, Sobic.009G220700, Sobic.002G262300, Sobic.007G116950, Sobic.009G161100, Sobic.010G236000, Sobic.007G206250, Sobic.010G269700, Sobic.002G295800, Sobic.001G442700, Sobic.001G413000, Sobic.009G260800, Sobic.005G165632, Sobic.001G155700, Sobic.008G153900, Sobic.002G212700,
Sobic.004G103600, Sobic.004G311100, Sobic.002G121900, Sobic.010G047400, Sobic.002G417201, Sobic.001G179400, Sobic.001G145100, Sobic.003G044300, Sobic.002G372300, Sobic.006G219900, Sobic.004G002000, Sobic.004G045300, Sobic.002G009100, Sobic.006G167700, Sobic.K028200, Sobic.009G122700, Sobic.001G399800, Sobic.001G331800, Sobic.005G012000, Sobic.001G331500, Sobic.007G162400, Sobic.005G156600, Sobic.001G372900, Sobic.009G228800, Sobic.002G007600,
Sobic.008G185600, Sobic.008G144300, Sobic.001G015000, Sobic.002G412001, Sobic.001G522100, Sobic.010G069200, Sobic.009G005100, Sobic.005G041300, Sobic.001G125500, Sobic.003G193500, Sobic.001G471400, Sobic.001G014200, Sobic.005G170700, Sobic.002G086400, Sobic.001G221400, Sobic.001G341100, Sobic.005G124500, Sobic.004G205200, Sobic.001G152200, Sobic.010G017700, Sobic.003G400100, Sobic.001G464200, Sobic.006G107900, Sobic.005G220101, Sobic.002G077900,
Sobic.008G041300, Sobic.K044406, Sobic.010G004001, Sobic.010G058600, Sobic.010G230200, Sobic.010G064300, Sobic.009G076100, Sobic.007G003100, Sobic.001G314300, Sobic.010G164800, Sobic.010G273000, Sobic.004G215200, Sobic.005G098700, Sobic.001G304900, Sobic.010G048933, Sobic.004G066000, Sobic.003G134800, Sobic.003G284500, Sobic.001G357800, Sobic.003G416300, Sobic.007G151650, Sobic.005G201700, Sobic.009G003300, Sobic.002G271900, Sobic.009G126800,
Sobic.003G143600, Sobic.008G187100, Sobic.003G115200, Sobic.001G097300, Sobic.004G008600, Sobic.003G441301, Sobic.005G170000, Sobic.002G331900, Sobic.005G209800, Sobic.009G078500, Sobic.005G062800, Sobic.002G013300, Sobic.006G135800, Sobic.010G034500, Sobic.010G039700, Sobic.004G117000, Sobic.001G291200, Sobic.005G123000, Sobic.009G130500, Sobic.003G289000, Sobic.001G091400, Sobic.003G318300, Sobic.001G469966, Sobic.010G066200, Sobic.009G093400,
Sobic.003G073200, Sobic.002G030400, Sobic.010G100700, Sobic.001G155300, Sobic.009G116000, Sobic.004G102900, Sobic.003G056400, Sobic.004G077200, Sobic.002G207700, Sobic.003G432200, Sobic.004G071050, Sobic.002G204100, Sobic.001G035100, Sobic.002G279200, Sobic.010G260000, Sobic.009G104400, Sobic.002G296900, Sobic.002G306300, Sobic.004G131040, Sobic.001G021000, Sobic.006G271300, Sobic.002G021700, Sobic.006G128900, Sobic.009G053201, Sobic.003G429650,
Sobic.005G057401, Sobic.K006400, Sobic.001G046300, Sobic.003G322300, Sobic.005G148000, Sobic.003G375200, Sobic.009G249301, Sobic.005G034400, Sobic.002G409900, Sobic.005G077466, Sobic.006G105800, Sobic.010G247800, Sobic.005G195800, Sobic.002G325700, Sobic.005G024200, Sobic.004G059300, Sobic.008G101400, Sobic.001G392650, Sobic.007G001300, Sobic.002G125200, Sobic.002G028300, Sobic.010G033600, Sobic.005G138900, Sobic.004G064900, Sobic.004G244300,
Sobic.003G391800, Sobic.004G207800, Sobic.005G098200, Sobic.005G088800, Sobic.004G173300, Sobic.010G131101, Sobic.003G018400, Sobic.004G298000, Sobic.009G089700, Sobic.008G144701, Sobic.004G223100, Sobic.002G367800, Sobic.002G431700, Sobic.004G111800, Sobic.002G166900, Sobic.007G000800, Sobic.010G170300, Sobic.001G450300, Sobic.005G204600, Sobic.010G272501, Sobic.004G350200, Sobic.010G065400, Sobic.003G100200, Sobic.005G167500, Sobic.004G106900,
Sobic.006G016200, Sobic.005G041200, Sobic.010G048350, Sobic.K029900, Sobic.008G132600, Sobic.004G254100, Sobic.001G223550, Sobic.003G054600, Sobic.010G265500, Sobic.002G041666, Sobic.005G160500, Sobic.004G201700, Sobic.008G106500, Sobic.006G014000, Sobic.010G086900, Sobic.008G092200, Sobic.002G134900, Sobic.001G135950, Sobic.008G142301, Sobic.004G325766, Sobic.004G195800, Sobic.010G123400, Sobic.001G335201, Sobic.001G085300, Sobic.006G057500,
Sobic.009G156600, Sobic.001G523700, Sobic.002G241000, Sobic.009G188100, Sobic.009G175500, Sobic.006G279700, Sobic.008G088857, Sobic.004G172500, Sobic.003G413000, Sobic.008G018800, Sobic.002G048501, Sobic.010G186500, Sobic.002G426501, Sobic.003G212700, Sobic.010G058800, Sobic.003G226300, Sobic.008G034800, Sobic.003G003101, Sobic.002G066100, Sobic.006G127500, Sobic.001G510700, Sobic.006G079800, Sobic.009G173700, Sobic.004G027700, Sobic.008G008400,
Sobic.005G133100, Sobic.004G204000, Sobic.007G071300, Sobic.010G131500, Sobic.010G130500, Sobic.002G172200, Sobic.005G089300, Sobic.009G118100, Sobic.010G221200, Sobic.004G329000, Sobic.005G120433, Sobic.007G090463, Sobic.009G251800, Sobic.001G309100, Sobic.005G211400, Sobic.003G154900, Sobic.010G023000, Sobic.008G124900, Sobic.006G013900, Sobic.001G211600, Sobic.007G020600, Sobic.008G174800, Sobic.002G040600, Sobic.005G076000, Sobic.010G151900,
Sobic.010G053200, Sobic.002G011200, Sobic.001G462401, Sobic.002G352200, Sobic.002G341400, Sobic.004G280800, Sobic.003G067700, Sobic.005G144500, Sobic.002G009401, Sobic.010G250000, Sobic.003G243000, Sobic.001G241150, Sobic.005G199000, Sobic.005G196000, Sobic.002G278600, Sobic.005G054800, Sobic.004G140000, Sobic.006G037150, Sobic.002G113900, Sobic.009G053001, Sobic.007G121300, Sobic.005G164400, Sobic.010G030800, Sobic.002G425300, Sobic.004G212350,
Sobic.009G046000, Sobic.002G416800, Sobic.001G252101, Sobic.010G088100, Sobic.003G156600, Sobic.005G211700, Sobic.001G515200, Sobic.002G357300, Sobic.001G325500, Sobic.004G240100, Sobic.002G059700, Sobic.004G349600, Sobic.008G002800, Sobic.008G095633, Sobic.006G194100, Sobic.007G211500, Sobic.005G029000, Sobic.003G005900, Sobic.001G148600, Sobic.001G249800, Sobic.K000200, Sobic.007G223701, Sobic.007G073800, Sobic.001G412700, Sobic.001G054800,
Sobic.002G355100, Sobic.010G147300, Sobic.001G016000, Sobic.010G209900, Sobic.010G235400, Sobic.002G138300, Sobic.005G231400, Sobic.002G338200, Sobic.009G020900, Sobic.010G108600, Sobic.001G232800, Sobic.008G064300, Sobic.010G007200, Sobic.009G230400, Sobic.004G066700, Sobic.005G114300, Sobic.002G046600, Sobic.005G172700, Sobic.003G128600, Sobic.001G290300, Sobic.003G157100, Sobic.008G162300, Sobic.006G028000, Sobic.001G272300, Sobic.009G184100,
Sobic.005G183700, Sobic.007G192200, Sobic.007G010550, Sobic.003G233300, Sobic.006G063700, Sobic.004G095300, Sobic.009G245400, Sobic.006G077700, Sobic.002G350200, Sobic.004G167400, Sobic.004G296500, Sobic.009G032500, Sobic.002G154400, Sobic.006G107200, Sobic.002G280400, Sobic.007G154350, Sobic.009G081800, Sobic.003G279500, Sobic.001G243666, Sobic.006G253900, Sobic.006G222000, Sobic.006G056300, Sobic.002G416400, Sobic.001G136000, Sobic.009G044100
